Acinetobacter baumannii A1429

Carbohydrate-active enzymes of this genome, by CAZy family (locus or protein name [GenBank protein]).
Taxonomy ID: 470
Lineage: cellular organisms; Bacteria; Pseudomonadati; Pseudomonadota; Gammaproteobacteria; Moraxellales; Moraxellaceae; Acinetobacter; Acinetobacter calcoaceticus/baumannii complex
Glycoside Hydrolases (GH) in 23 proteins; GlycosylTransferases (GT) in 22 proteins; Carbohydrate Esterases (CE) in 4 proteins; Carbohydrate-Binding Modules (CBM) in 4 proteins

GH3 (1): GQO96_16340 (NagZ) [QLB36781.1]
GH19 (1): GQO96_00560 [QLB33898.1]
GH23 (6): GQO96_04155 [QLB34544.1]; GQO96_10410 [QLB35712.1]; GQO96_04140 [QLB34541.1]; GQO96_17840 [QLB37052.1]; GQO96_02300 [QLB34212.1]; GQO96_06055 [QLB34895.1]
GH23+CBM50+CBM50+CBM50+CBM50+CBM50+CBM50+CBM50+CBM50 (1): GQO96_13015 [QLB36183.1]
GH24 (3): GQO96_07535 [QLB35169.1]; GQO96_10355 [QLB35702.1]; GQO96_14580 [QLB36469.1]
GH25 (1): GQO96_17795 [QLB37043.1]
GH103 (2): GQO96_05555 (MltB) [QLB34800.1]; GQO96_18750 [QLB37208.1]
GH108 (2): GQO96_12225 [QLB36041.1]; GQO96_06100 [QLB34903.1]
GHnc (5): GQO96_19680 (fragment) [QLB37574.1]; GQO96_19050 [QLB37464.1]; GQO96_07480 [QLB37300.1]; GQO96_04595 (MltG) [QLB34627.1]; GQO96_05550 [QLB34799.1]
GT2 (7): GQO96_02910 [QLB34319.1]; GQO96_04305 [QLB34572.1]; GQO96_13960 (PgaC) [QLB36357.1]; GQO96_06250 [QLB34927.1]; GQO96_18450 [QLB37156.1]; GQO96_06595 (PgaC) [QLB34992.1]; GQO96_04810 [QLB34663.1]
GT4 (4): GQO96_02915 [QLB34320.1]; GQO96_16650 [QLB36839.1]; GQO96_16330 [QLB37400.1]; GQO96_18455 [QLB37157.1]
GT19 (1): GQO96_09540 (LpxB) [QLB35545.1]
GT20 (1): GQO96_15110 (fragment) [QLB37383.1]
GT25 (1): GQO96_02925 [QLB34322.1]
GT28 (1): GQO96_00710 (MurG) [QLB33926.1]
GT30 (1): GQO96_00830 [QLB33950.1]
GT51 (3): GQO96_05730 (MrcB) [QLB34831.1]; GQO96_13705 (MtgA) [QLB36313.1]; GQO96_01425 (PonA) [QLB34056.1]
GT119 (2): GQO96_05560 (RodA) [QLB34801.1]; GQO96_17565 (FtsW) [QLB36999.1]
GT122 (1): GQO96_18460 [QLB37158.1]
CE4 (2): GQO96_19515 (PuuE) [QLB37543.1]; GQO96_00625 (PuuE) [QLB33910.1]
CE4+GH153 (1): GQO96_13965 (PgaB) [QLB36358.1]
CE11 (1): GQO96_00740 [QLB33932.1]
CBM50 (3): GQO96_15025 (LysM) [QLB36548.1]; GQO96_05095 [QLB34718.1]; GQO96_17905 [QLB37060.1]